Organism: Alternaria alternata. Proteins placed by automatic annotation (unreviewed entries).

Other members. Genes: CC77DRAFT_1035713 (A0A177D4E8)

Pathway: S-adenosylmethioninamine biosynthesis (amine and polyamine biosynthesis) in Alternaria alternata.
